A KEGG organism pathway
Organism: Dickeya parazeae (Prokaryotes > Bacteria > Enterobacteria > Dickeya)
The steps and any description are KEGG's general ones. This genome's genes are matched to them by orthology.

## Reaction sequence 1
Step 1: L-Glutamine => Carbamoyl phosphate. 2 ATP + L-Glutamine + HCO3- + H2O <=> 2 ADP + Orthophosphate + L-Glutamate + Carbamoyl phosphate (R00575, EC 6.3.5.5). Catalysed by carbamoyl-phosphate synthase large subunit: Dd586_3581; carbamoyl-phosphate synthase small subunit: Dd586_3582.
Step 2: Carbamoyl phosphate => N-Carbamoyl-L-aspartate. Carbamoyl phosphate + L-Aspartate <=> Orthophosphate + N-Carbamoyl-L-aspartate (R01397, EC 2.1.3.2). Catalysed by aspartate carbamoyltransferase catalytic subunit: Dd586_0374; aspartate carbamoyltransferase regulatory subunit: Dd586_0373.
Step 3: N-Carbamoyl-L-aspartate <=> (S)-Dihydroorotate. (S)-Dihydroorotate + H2O <=> N-Carbamoyl-L-aspartate (R01993, EC 3.5.2.3). Catalysed by dihydroorotase: Dd586_1576.
Step 4: (S)-Dihydroorotate <=> Orotate. (S)-Dihydroorotate + Quinone <=> Orotate + Hydroquinone (R01868, EC 1.3.5.2). Catalysed by dihydroorotate dehydrogenase: Dd586_1639.
Step 5: Orotate + 5-Phospho-alpha-D-ribose 1-diphosphate <=> Orotidine 5'-phosphate. Orotidine 5'-phosphate + Diphosphate <=> Orotate + 5-Phospho-alpha-D-ribose 1-diphosphate (R01870, EC 2.4.2.10). Catalysed by orotate phosphoribosyltransferase: Dd586_0145.
Step 6: Orotidine 5'-phosphate => UMP. Orotidine 5'-phosphate <=> UMP + CO2 (R00965, EC 4.1.1.23). Catalysed by orotidine-5'-phosphate decarboxylase: Dd586_1687.

## Reaction sequence 2
Step 1: UDP => dUDP. dUDP + Thioredoxin disulfide + H2O <=> Thioredoxin + UDP (R02018, EC 1.17.4.1). Catalysed by ribonucleoside-diphosphate reductase alpha chain: Dd586_1079; ribonucleoside-diphosphate reductase beta chain: Dd586_1078.
Step 2: dUDP <=> dUTP. ATP + dUDP <=> ADP + dUTP (R02331, EC 2.7.4.6). Catalysed by nucleoside-diphosphate kinase: Dd586_3060.
Step 3: dUTP => dUMP. dUTP + H2O <=> dUMP + Diphosphate (R02100, EC 3.6.1.23). Catalysed by dUTP diphosphatase: Dd586_0147.
Step 4: dUMP => dTMP. dUMP + 5,10-Methylenetetrahydrofolate <=> Dihydrofolate + dTMP (R02101, EC 2.1.1.45). Catalysed by thymidylate synthase: Dd586_0900.
Step 5: dTMP => dTDP. ATP + dTMP <=> ADP + dTDP (R02094, EC 2.7.4.9). Catalysed by dTMP kinase: Dd586_1591.
Step 6: dTDP <=> dTTP. ATP + dTDP <=> ADP + dTTP (R02093, EC 2.7.4.6). Catalysed by nucleoside-diphosphate kinase: Dd586_3060.

## Reaction sequence 3
Step 1: UMP <=> UDP. ATP + UMP <=> ADP + UDP (R00158, EC 2.7.4.22). Catalysed by uridylate kinase: Dd586_0931.
Step 2: UDP <=> UTP. ATP + UDP <=> ADP + UTP (R00156, EC 2.7.4.6). Catalysed by nucleoside-diphosphate kinase: Dd586_3060.
Step 3: UTP => CTP. ATP + UTP + Ammonia <=> ADP + Orthophosphate + CTP (R00571, EC 6.3.4.2). Catalysed by CTP synthase: Dd586_3326. Alternatively: ATP + UTP + L-Glutamine + H2O <=> ADP + Orthophosphate + CTP + L-Glutamate (R00573, EC 6.3.4.2). Catalysed by CTP synthase: Dd586_3326.
Step 4: CTP <=> CDP. ATP + CDP <=> ADP + CTP (R00570, EC 2.7.4.6). Catalysed by nucleoside-diphosphate kinase: Dd586_3060.

## Reaction sequence 4
Step 1: ADP => dADP. dADP + Thioredoxin disulfide + H2O <=> Thioredoxin + ADP (R02017, EC 1.17.4.1). Catalysed by ribonucleoside-diphosphate reductase alpha chain: Dd586_1079; ribonucleoside-diphosphate reductase beta chain: Dd586_1078.
Step 2: dADP => dATP. ATP + dADP <=> ADP + dATP (R01137, EC 2.7.4.6). Catalysed by nucleoside-diphosphate kinase: Dd586_3060.
Step 3: New starting compound: GDP => dGDP. dGDP + Thioredoxin disulfide + H2O <=> GDP + Thioredoxin (R02019, EC 1.17.4.1). Catalysed by ribonucleoside-diphosphate reductase alpha chain: Dd586_1079; ribonucleoside-diphosphate reductase beta chain: Dd586_1078.
Step 4: dGDP => dGTP. ATP + dGDP <=> ADP + dGTP (R01857, EC 2.7.4.6). Catalysed by nucleoside-diphosphate kinase: Dd586_3060.
Step 5: New starting compound: CDP => dCDP. dCDP + Thioredoxin disulfide + H2O <=> Thioredoxin + CDP (R02024, EC 1.17.4.1). Catalysed by ribonucleoside-diphosphate reductase alpha chain: Dd586_1079; ribonucleoside-diphosphate reductase beta chain: Dd586_1078.
Step 6: dCDP <=> dCTP. ATP + dCDP <=> ADP + dCTP (R02326, EC 2.7.4.6). Catalysed by nucleoside-diphosphate kinase: Dd586_3060.
Step 7: New starting compound: UDP => dUDP. Reaction R02018 (Dd586_1079, Dd586_1078), as in step 1 of reaction sequence 2.
Step 8: dUDP <=> dUTP. Reaction R02331 (Dd586_3060), as in step 2 of reaction sequence 2.

## Further reactions
- 3-Oxopropanoate => 3-Hydroxypropanoate. 3-Hydroxypropanoate + NADP+ <=> 3-Oxopropanoate + NADPH + H+ (R09289, EC 1.1.1.-). Catalysed by 3-hydroxy acid dehydrogenase / malonic semialdehyde reductase: Dd586_2076.
- Uracil => UMP. UMP + Diphosphate <=> Uracil + 5-Phospho-alpha-D-ribose 1-diphosphate (R00966, EC 2.4.2.9). Catalysed by uracil phosphoribosyltransferase: Dd586_1109.
- UMP => Uridine. UMP + H2O <=> Uridine + Orthophosphate (R00963, EC 3.1.3.5). Catalysed by 5'-nucleotidase / UDP-sugar diphosphatase: Dd586_1068.
- Uridine => UMP. ATP + Uridine <=> ADP + UMP (R00964, EC 2.7.1.48). Catalysed by uridine kinase: Dd586_1231.
- Uracil <=> Pseudouridine 5'-phosphate. Uracil + D-Ribose 5-phosphate <=> Pseudouridine 5'-phosphate + H2O (R01055, EC 4.2.1.70). Catalysed by pseudouridylate synthase: Dd586_0082.
- UMP => Uracil. UMP + H2O <=> Uracil + D-Ribose 5-phosphate (R12955, EC 3.2.2.10). Catalysed by pyrimidine/purine-5'-nucleotide nucleosidase: Dd586_0920.
- Uridine => UMP. UTP + Uridine <=> UDP + UMP (R00967). Catalysed by uridine kinase: Dd586_1231.
- Uridine => UMP. GTP + Uridine <=> GDP + UMP (R00968, EC 2.7.1.48). Catalysed by uridine kinase: Dd586_1231.
- Uridine => UMP. ITP + Uridine <=> IDP + UMP (R00970). Catalysed by uridine kinase: Dd586_1231.
- Uridine => Uracil. Uridine + H2O <=> Uracil + D-Ribose (R01080, EC 3.2.2.3, 3.2.2.8). Catalysed by non-specific riboncleoside hydrolase: Dd586_3584.
- Uridine <=> Uracil. Uridine + Orthophosphate <=> Uracil + alpha-D-Ribose 1-phosphate (R01876, EC 2.4.2.2, 2.4.2.3). Catalysed by uridine phosphorylase: Dd586_0178; purine/pyrimidine-nucleoside phosphorylase: Dd586_0984.
- Uridine => UMP. dGTP + Uridine <=> dGDP + UMP (R01880). Catalysed by uridine kinase: Dd586_1231.
- Uridine => UMP. dTTP + Uridine <=> dTDP + UMP (R02097). Catalysed by uridine kinase: Dd586_1231.
- Uridine => UMP. dCTP + Uridine <=> dCDP + UMP (R02327). Catalysed by uridine kinase: Dd586_1231.
- Uridine => UMP. dUTP + Uridine <=> dUDP + UMP (R02332). Catalysed by uridine kinase: Dd586_1231.
- dUMP => dUDP. ATP + dUMP <=> ADP + dUDP (R02098, EC 2.7.4.9). Catalysed by dTMP kinase: Dd586_1591.
- dUMP => Deoxyuridine. dUMP + H2O <=> Deoxyuridine + Orthophosphate (R02102, EC 3.1.3.5, 3.1.3.89). Catalysed by 5'-deoxynucleotidase: Dd586_2751; 5'-nucleotidase / UDP-sugar diphosphatase: Dd586_1068.
- Deoxyuridine => dUMP. ATP + Deoxyuridine <=> ADP + dUMP (R02099, EC 2.7.1.21). Catalysed by thymidine kinase: Dd586_2145.
- Deoxyuridine <=> Uracil. Deoxyuridine + Orthophosphate <=> Uracil + 2-Deoxy-D-ribose 1-phosphate (R02484, EC 2.4.2.3, 2.4.2.4). Catalysed by uridine phosphorylase: Dd586_0178; thymidine phosphorylase: Dd586_0614.
- dTMP => Thymidine. dTMP + H2O <=> Thymidine + Orthophosphate (R01569, EC 3.1.3.5, 3.1.3.89). Catalysed by 5'-deoxynucleotidase: Dd586_2751; 5'-nucleotidase / UDP-sugar diphosphatase: Dd586_1068.
- Thymidine => dTMP. ATP + Thymidine <=> ADP + dTMP (R01567, EC 2.7.1.21). Catalysed by thymidine kinase: Dd586_2145.
- dTMP => Thymine. dTMP + H2O <=> Thymine + 2-Deoxy-D-ribose 1-phosphate (R12956, EC 3.2.2.10). Catalysed by pyrimidine/purine-5'-nucleotide nucleosidase: Dd586_0920.
- Thymidine <=> Thymine + 2-Deoxy-D-ribose 1-phosphate. Thymidine + Orthophosphate <=> Thymine + 2-Deoxy-D-ribose 1-phosphate (R01570, EC 2.4.2.2, 2.4.2.4). Catalysed by thymidine phosphorylase: Dd586_0614; purine/pyrimidine-nucleoside phosphorylase: Dd586_0984.
- dTTP => dTMP. dTTP + H2O <=> dTMP + Diphosphate (R11323, EC 3.6.1.9, 3.6.1.-). Catalysed by nucleoside triphosphate diphosphatase: Dd586_3327; nucleoside triphosphate pyrophosphatase: Dd586_0268.
- UTP => UMP. UTP + H2O <=> UMP + Diphosphate (R00662, EC 3.6.1.9, 3.6.1.-). Catalysed by nucleoside triphosphate diphosphatase: Dd586_3327; nucleoside triphosphate pyrophosphatase: Dd586_0268.
- UTP => dUTP. UTP + Formate <=> dUTP + CO2 + H2O (R11635, EC 1.1.98.6). Catalysed by ribonucleoside-triphosphate reductase (formate): Dd586_0360.
- CTP => CMP. CTP + H2O <=> CMP + Diphosphate (R00515, EC 3.6.1.9, 3.6.1.-). Catalysed by nucleoside triphosphate diphosphatase: Dd586_3327; nucleoside triphosphate pyrophosphatase: Dd586_0268.
- CMP => Cytosine. CMP + H2O <=> Cytosine + D-Ribose 5-phosphate (R00510, EC 3.2.2.10). Catalysed by pyrimidine/purine-5'-nucleotide nucleosidase: Dd586_0920.
- Cytosine => Uracil. Cytosine + H2O <=> Uracil + Ammonia (R00974, EC 3.5.4.1). Catalysed by cytosine/creatinine deaminase: Dd586_3388.
- Cytosine <=> Cytidine. Cytidine + Orthophosphate <=> Cytosine + alpha-D-Ribose 1-phosphate (R02296, EC 2.4.2.2). Catalysed by purine/pyrimidine-nucleoside phosphorylase: Dd586_0984.
- Cytidine => CMP. ATP + Cytidine <=> ADP + CMP (R00513, EC 2.7.1.48). Catalysed by uridine kinase: Dd586_1231.
- CMP => Cytidine. CMP + H2O <=> Cytidine + Orthophosphate (R00511, EC 3.1.3.5). Catalysed by 5'-nucleotidase / UDP-sugar diphosphatase: Dd586_1068.
- Cytidine => CMP. UTP + Cytidine <=> UDP + CMP (R00516). Catalysed by uridine kinase: Dd586_1231.
- CMP <=> CDP. ATP + CMP <=> ADP + CDP (R00512, EC 2.7.4.25). Catalysed by CMP/dCMP kinase: Dd586_2280.
- dCMP => Deoxycytidine. dCMP + H2O <=> Deoxycytidine + Orthophosphate (R01664, EC 3.1.3.5, 3.1.3.89). Catalysed by 5'-deoxynucleotidase: Dd586_2751; 5'-nucleotidase / UDP-sugar diphosphatase: Dd586_1068.
- dCMP <=> dCDP. ATP + dCMP <=> ADP + dCDP (R01665, EC 2.7.4.25). Catalysed by CMP/dCMP kinase: Dd586_2280.
- 2'-Deoxy-5-hydroxymethylcytidine-5'-diphosphate => 2'-Deoxy-5-hydroxymethylcytidine-5'-triphosphate. 2'-Deoxy-5-hydroxymethylcytidine-5'-diphosphate + ATP <=> 2'-Deoxy-5-hydroxymethylcytidine-5'-triphosphate + ADP (R00139, EC 2.7.4.6). Catalysed by nucleoside-diphosphate kinase: Dd586_3060.
- Deoxycytidine => Deoxyuridine. Deoxycytidine + H2O <=> Deoxyuridine + Ammonia (R02485, EC 3.5.4.5). Catalysed by cytidine deaminase: Dd586_2496.
- dCTP => dUTP. dCTP + H2O <=> dUTP + Ammonia (R02325, EC 3.5.4.13). Catalysed by dCTP deaminase: Dd586_1232.
- Cytidine => CMP. GTP + Cytidine <=> GDP + CMP (R00517, EC 2.7.1.48). Catalysed by uridine kinase: Dd586_1231.
- Cytidine => CMP. dATP + Cytidine <=> dADP + CMP (R01548). Catalysed by uridine kinase: Dd586_1231.
- Cytidine => Uridine. Cytidine + H2O <=> Uridine + Ammonia (R01878, EC 3.5.4.5). Catalysed by cytidine deaminase: Dd586_2496.
- Cytidine => CMP. dGTP + Cytidine <=> dGDP + CMP (R02091). Catalysed by uridine kinase: Dd586_1231.
- Cytidine => Cytosine. Cytidine + H2O <=> Cytosine + D-Ribose (R02137, EC 3.2.2.8). Catalysed by non-specific riboncleoside hydrolase: Dd586_3584.
- Cytidine => CMP. dCTP + Cytidine <=> dCDP + CMP (R02371). Catalysed by uridine kinase: Dd586_1231.
- Cytidine => CMP. dUTP + Cytidine <=> dUDP + CMP (R02372). Catalysed by uridine kinase: Dd586_1231.
- CTP => dCTP. CTP + Formate <=> dCTP + CO2 + H2O (R11636, EC 1.1.98.6). Catalysed by ribonucleoside-triphosphate reductase (formate): Dd586_0360.
- 5-Methylcytosine => Thymine. 5-Methylcytosine + H2O <=> Thymine + Ammonia (R01411, EC 3.5.4.1). Catalysed by cytosine/creatinine deaminase: Dd586_3388.
- 2',3'-Cyclic UMP => 3'-UMP. 2',3'-Cyclic UMP + H2O <=> 3'-UMP (R03538, EC 3.1.4.16). Catalysed by 2',3'-cyclic-nucleotide 2'-phosphodiesterase / 3'-nucleotidase: Dd586_3364.
- 3'-UMP => Uridine. 3'-UMP + H2O <=> Uridine + Orthophosphate (R01877, EC 3.1.3.6). Catalysed by 2',3'-cyclic-nucleotide 2'-phosphodiesterase / 3'-nucleotidase: Dd586_3364.
- 2',3'-Cyclic CMP => 3'-CMP. 2',3'-Cyclic CMP + H2O <=> 3'-CMP (R03929, EC 3.1.4.16). Catalysed by 2',3'-cyclic-nucleotide 2'-phosphodiesterase / 3'-nucleotidase: Dd586_3364.
- 3'-CMP => Cytidine. 3'-CMP + H2O <=> Cytidine + Orthophosphate (R02370, EC 3.1.3.6). Catalysed by 2',3'-cyclic-nucleotide 2'-phosphodiesterase / 3'-nucleotidase: Dd586_3364.

## Compounds on the reference map, across all species
UDP; DNA; RNA; CMP; CTP; L-Glutamine; UTP; Urea; beta-Alanine; UMP; Uracil; CDP; 5-Phospho-alpha-D-ribose 1-diphosphate; Carbamoyl phosphate; Thymine; Thymidine; 3-Oxopropanoate; dCMP; Orotate; Uridine; (S)-Dihydroorotate; dTDP; dTMP; dUMP; Cytosine; Malonate; 5,6-Dihydrouracil; N-Carbamoyl-L-aspartate; dCTP; dTTP; dUTP; Cytidine; Deoxyuridine; 2-Deoxy-D-ribose 1-phosphate; dCDP; Barbiturate; Deoxycytidine; 3',5'-Cyclic CMP; 3-Hydroxypropanoate; Orotidine 5'-phosphate; Pseudouridine 5'-phosphate; (R)-3-Amino-2-methylpropanoate; dUDP; 3'-UMP; Carbamate; Pseudouridine; Methylmalonate; 2',3'-Cyclic CMP; 2',3'-Cyclic UMP; 5-Methylcytosine; 3-Ureidopropionate; 5-Hydroxymethyldeoxycytidylate; 5-Methylbarbiturate; 3'-CMP; P1,P4-Bis(5'-uridyl) tetraphosphate; 2'-Deoxy-5-hydroxymethylcytidine-5'-diphosphate; 2'-Deoxy-5-hydroxymethylcytidine-5'-triphosphate; 3-Oxo-3-ureidopropanoate; (Z)-3-Ureidoacrylate peracid; (Z)-3-Peroxyaminoacrylate; Aminoacrylate; Ureidoacrylate; 3-Oxo-3-ureidoisobutyrate; (R)-5,6-Dihydrothymine; (R)-3-Ureidoisobutyrate; 3',5'-Cyclic UMP

This pathway is Pyrimidine metabolism - Dickeya parazeae.
KEGG pathway ddc00240
Class: Metabolism > Nucleotide metabolism

## Modules complete in this genome
- De novo pyrimidine biosynthesis, glutamine (+ PRPP) => UMP (M00051)
- Pyrimidine ribonucleotide biosynthesis, UMP => UDP/UTP,CDP/CTP (M00052)
- Deoxyribonucleotide biosynthesis, ADP/GDP/CDP/UDP => dATP/dGTP/dCTP/dUTP (M00053)
- Pyrimidine deoxyribonucleotide biosynthesis, UDP => dTTP (M00938)

## Related pathways
- Pentose phosphate pathway; Arginine biosynthesis; Alanine, aspartate and glutamate metabolism; Valine, leucine and isoleucine degradation; beta-Alanine metabolism
